EMBL GEMs Ureaplasma canigenitalium ATCC 51252: Pyrimidine metabolism
Organism: Ureaplasma canigenitalium ATCC 51252
5 reactions and 2 genes.
The model file names no subsystems; reactions are grouped by the subsystem or pathway that their identifiers have in BiGG, VMH, KEGG or MetaCyc, so a group may be only a fragment of its pathway.

1. DCMP deaminase (DCMPDA), EC 3.5.4.12
   DCMP + H+ + H2O <-> DUMP + Ammonium  (cytosol)

2. Thymidylate synthase (FAD dependent) (TMDS3), EC 2.1.1.148
   DUMP + H+ + 5,10-Methylenetetrahydrofolate + NADPH -> DTMP + NADP+ + 5,6,7,8-Tetrahydrofolate  (cytosol)

3. Pyrimidine-nucleoside phosphorylase (cytosine) (PYNP1), EC 2.4.2.2
   Cytosine + Alpha-D-Ribose 1-phosphate -> Cytidine + Phosphate  (cytosol)
   Genes: WP_031489332.1

4. ITP:cytidine 5'-phosphotransferase (ITCY), EC 2.7.1.48
   Cytidine + ITP -> CMP + H+ + IDP  (cytosol)
   Genes: WP_051676006.1

5. Uridine kinase (ITP:Uridine) (URIK3), EC 2.7.1.48
   ITP + Uridine -> H+ + IDP + UMP  (cytosol)
   Genes: WP_051676006.1